AGORA2 Aeromonas veronii TH0426: Fatty acid oxidation
Organism: Aeromonas veronii TH0426
8 reactions and 8 genes.

1. acetyl-CoA C-acyltransferase (butanoyl-CoA) (r), EC 2.3.1.16
   Acetyl-CoA + Butanoyl-CoA <-> 3-Oxohexanoyl-CoA + Coenzyme A  (cytosol)
   Genes: (Aeromonas_veronii_TH0426__.RAST.CDS.2010 or Aeromonas_veronii_TH0426__.RAST.CDS.2023 or Aeromonas_veronii_TH0426__.RAST.CDS.172) or (Aeromonas_veronii_TH0426__.RAST.CDS.172 or Aeromonas_veronii_TH0426__.RAST.CDS.2023 or Aeromonas_veronii_TH0426__.RAST.CDS.2010)

2. acetyl-CoA C-acyltransferase (hexanoyl-CoA) (r), EC 2.3.1.16
   Acetyl-CoA + Hexanoyl-CoA (n-C6:0CoA) <-> 3-Oxooctanoyl-CoA + Coenzyme A  (cytosol)
   Genes: Aeromonas_veronii_TH0426__.RAST.CDS.172 or Aeromonas_veronii_TH0426__.RAST.CDS.2023 or Aeromonas_veronii_TH0426__.RAST.CDS.2010

3. acetyl-CoA C-acyltransferase (octanoyl-CoA) (r), EC 2.3.1.16
   Acetyl-CoA + Octanoyl-CoA (n-C8:0CoA) <-> 3-Oxodecanoyl-CoA + Coenzyme A  (cytosol)
   Genes: Aeromonas_veronii_TH0426__.RAST.CDS.2010 or Aeromonas_veronii_TH0426__.RAST.CDS.2023 or Aeromonas_veronii_TH0426__.RAST.CDS.172

4. acetyl-CoA C-acyltransferase (decanoyl-CoA) (r), EC 2.3.1.16
   Acetyl-CoA + Decanoyl-CoA (n-C10:0CoA) <-> 3-Oxododecanoyl-CoA + Coenzyme A  (cytosol)
   Genes: Aeromonas_veronii_TH0426__.RAST.CDS.172 or Aeromonas_veronii_TH0426__.RAST.CDS.2023 or Aeromonas_veronii_TH0426__.RAST.CDS.2010

5. acetyl-CoA C-acyltransferase (dodecanoyl-CoA) (r), EC 2.3.1.16
   Acetyl-CoA + Dodecanoyl-CoA (n-C12:0CoA) <-> 3-Oxotetradecanoyl-CoA + Coenzyme A  (cytosol)
   Genes: Aeromonas_veronii_TH0426__.RAST.CDS.2010 or Aeromonas_veronii_TH0426__.RAST.CDS.2023 or Aeromonas_veronii_TH0426__.RAST.CDS.172

6. acetyl-CoA C-acyltransferase (tetradecanoyl-CoA) (r), EC 2.3.1.16
   Acetyl-CoA + Tetradecanoyl-CoA (n-C14:0CoA) <-> 3-oxopalmitoyl-CoA(4-) + Coenzyme A  (cytosol)
   Genes: Aeromonas_veronii_TH0426__.RAST.CDS.2023 or Aeromonas_veronii_TH0426__.RAST.CDS.2010 or Aeromonas_veronii_TH0426__.RAST.CDS.172

7. Acetyl Coenzyme A Acp Transacylase, EC 2.3.1.38
   acyl carrier protein + Acetyl-CoA <-> Acetyl-ACP + Coenzyme A  (cytosol)
   Genes: Aeromonas_veronii_TH0426__.RAST.CDS.1965 and (Aeromonas_veronii_TH0426__.RAST.CDS.3536 or Aeromonas_veronii_TH0426__.RAST.CDS.3856 or Aeromonas_veronii_TH0426__.RAST.CDS.1969)

8. Malonyl Coenzyme A-Acp Transacylase, EC 2.3.1.85
   acyl carrier protein + Malonyl-CoA <-> Coenzyme A + Malonyl-[acyl-carrier protein]  (cytosol)
   Genes: Aeromonas_veronii_TH0426__.RAST.CDS.1968

Genes: Aeromonas_veronii_TH0426__.RAST.CDS.2010, Aeromonas_veronii_TH0426__.RAST.CDS.2023, Aeromonas_veronii_TH0426__.RAST.CDS.172, Aeromonas_veronii_TH0426__.RAST.CDS.1965, Aeromonas_veronii_TH0426__.RAST.CDS.3536, Aeromonas_veronii_TH0426__.RAST.CDS.3856, Aeromonas_veronii_TH0426__.RAST.CDS.1969, Aeromonas_veronii_TH0426__.RAST.CDS.1968